One subsystem of EMBL GEMs Lachnoclostridium phocaeense Marseille P3177, a genome-scale metabolic model of Lachnoclostridium phocaeense Marseille P3177: 10 reactions and 13 genes.
The model file names no subsystems; reactions are grouped by the subsystem or pathway that their identifiers have in BiGG, VMH, KEGG or MetaCyc, so a group may be only a fragment of its pathway.

1. Allantoate amidinohydrolase  reversible, EC 3.5.3.4
   Allantoate + H2O <-> (-)-Ureidoglycolate + Urea  (cytosol)
   Genes: WP_076777720.1

2. 1-(5-phosphoribosyl)-5-[(5-phosphoribosylamino)methylideneamino)imidazole-4-carboxamide isomerase, EC 5.3.1.16
   1-(5-Phosphoribosyl)-5-[(5-phosphoribosylamino)methylideneamino]imidazole-4-carboxamide <-> 5-[(5-phospho-1-deoxyribulos-1-ylamino)methylideneamino]-1-(5-phosphoribosyl)imidazole-4-carboxamide  (cytosol)
   Genes: WP_076776618.1

3. Imidazole-glycerol-3-phosphate synthase, EC 4.1.3.-
   L-Glutamine + 5-[(5-phospho-1-deoxyribulos-1-ylamino)methylideneamino]-1-(5-phosphoribosyl)imidazole-4-carboxamide -> 5-Amino-1-(5-Phospho-D-ribosyl)imidazole-4-carboxamide + D-erythro-1-(Imidazol-4-yl)glycerol 3-phosphate + L-Glutamate + H+  (cytosol)
   Genes: WP_076779089.1 or (WP_076779089.1 and WP_076779091.1)

4. Imidazoleglycerol-phosphate dehydratase, EC 4.2.1.19
   D-erythro-1-(Imidazol-4-yl)glycerol 3-phosphate -> H2O + 3-(Imidazol-4-yl)-2-oxopropyl phosphate  (cytosol)
   Genes: WP_076777419.1

5. Histidinol-phosphate transaminase, EC 2.6.1.9
   L-Glutamate + 3-(Imidazol-4-yl)-2-oxopropyl phosphate -> 2-Oxoglutarate + L-Histidinol phosphate  (cytosol)
   Genes: WP_076778296.1

6. Histidinol-phosphatase, EC 3.1.3.15
   H2O + L-Histidinol phosphate -> L-Histidinol + Phosphate  (cytosol)
   Genes: WP_076777274.1 or WP_076779479.1

7. Histidinol dehydrogenase, EC 1.1.1.23
   H2O + L-Histidinol + 2 Nicotinamide adenine dinucleotide -> 3 H+ + L-Histidine + 2 Nicotinamide adenine dinucleotide - reduced  (cytosol)
   Genes: WP_076777420.1

8. Phosphoribosylpyrophosphate synthetase, EC 2.7.6.1
   ATP + Alpha-D-Ribose 5-phosphate <-> AMP + H+ + 5-Phospho-alpha-D-ribose 1-diphosphate  (cytosol)
   Genes: WP_076777243.1 or WP_076780171.1

9. ATP phosphoribosyltransferase, EC 2.4.2.17
   ATP + 5-Phospho-alpha-D-ribose 1-diphosphate -> Diphosphate + 1-(5-Phosphoribosyl)-ATP  (cytosol)
   Genes: WP_076777421.1

10. Phosphoribosyl-ATP pyrophosphatase, EC 3.6.1.31
   H2O + 1-(5-Phosphoribosyl)-ATP -> H+ + Diphosphate + 1-(5-Phosphoribosyl)-AMP  (cytosol)
   Genes: WP_076777418.1

Subsystem: Histidine metabolism